# Base excision repair - Candidatus Liberibacter solanacearum
KEGG pathway lso03410
Organism: Candidatus Liberibacter solanacearum (Prokaryotes > Bacteria > Alphaproteobacteria > Liberibacter)
Projected from a reference pathway through KEGG orthologs, so not all of it need apply to this organism.
Class: Genetic Information Processing > Replication and repair

Genes
- CKC_02270: endonuclease III [K10773; EC 3.2.2.-, 4.2.99.18]
- CKC_03585: uracil-DNA glycosylase [K03648; EC 3.2.2.27]
- CKC_01575: A/G-specific adenine glycosylase [K03575; EC 3.2.2.31]
- CKC_05695: 3-methyladenine DNA glycosylase [K03652; EC 3.2.2.21]
- CKC_00380: formamidopyrimidine-DNA glycosylase [K10563; EC 3.2.2.23, 4.2.99.18]
- CKC_00780: putative uracil-DNA glycosylase [K21929; EC 3.2.2.27]
- CKC_05520: exodeoxyribonuclease III protein [K01142; EC 3.1.11.2]
- CKC_04660: single-stranded-DNA-specific exonuclease protein [K07462; EC 3.1.-.-]
- CKC_04095: NAD-dependent DNA ligase LigA [K01972; EC 6.5.1.2]
